Organism: Quercus lobata

Inferred computationally, by protein orthology, from the curated rice pathway; names of forms and residue numbers follow that pathway's proteins.

Steps:

Reaction 1: syn-copalyl diphosphate->stemar-13-ene
Reaction: syn-copalyl diphosphate -> stemar-13-ene
Location: plastid stroma
Catalysed by: LOC115983925
Where:
  syn-copalyl diphosphate = 5alpha,9beta,10alpha-labda-8(20),13-dien-15-yl diphosphate

Members (1): LOC115983925

Pathway: Oryzalexin S biosynthesis
Plant Reactome R-QLO-1119521; GO: diterpene phytoalexin biosynthetic process (GO:0051502)

Parent pathway: Secondary metabolism